KBase model GCF_000015225.1: Nicotinate and nicotinamide metabolism
Organism: Thermofilum pendens Hrk 5
12 reactions and 12 genes.
The model file names no subsystems; reactions are grouped by the subsystem or pathway that their identifiers have in BiGG, VMH, KEGG or MetaCyc, so a group may be only a fragment of its pathway.

reaction | equation | compartment | EC | gene rule | PMID
rxn01646_c0: N-Ribosylnicotinamide:orthophosphate ribosyltransferase | Phosphate + N-Ribosylnicotinamide ⇌ H+ + Nicotinamide + Ribose 1-phosphate | cytosol | 2.4.2.1 | TPEN_RS00625 and udp [TPEN_RS06360] and TPEN_RS00315 and TPEN_RS00305 | -
rxn00938_c0: Nicotinamide amidohydrolase | H2O + Nicotinamide → NH3 + Niacin | cytosol | 3.5.1.19, 3.5.1.4 | TPEN_RS00520 | -
rxn01647_c0: Nicotinate D-ribonucleoside:orthophosphate ribosyltransferase | Phosphate + Nicotinate D-ribonucleoside ⇌ H+ + Niacin + Ribose 1-phosphate | cytosol | 2.4.2.1 | TPEN_RS00625 and udp [TPEN_RS06360] and TPEN_RS00315 and TPEN_RS00305 | -
rxn01265_c0: Nicotinate D-ribonucleotide:diphosphate phosphoribosyltransferase | PPi + Nicotinate ribonucleotide ⇌ PRPP + Niacin | cytosol | 2.4.2.11 | TPEN_RS04425 | -
rxn02402_c0: Nicotinate-nucleotide:pyrophosphate phosphoribosyltransferase (carboxylating) | H+ + PRPP + Quinolinate → CO2 + PPi + Nicotinate ribonucleotide | cytosol | 2.4.2.19 | - | -
rxn02155_c0: ATP:nicotinamide-nucleotide adenylyltransferase | ATP + Nicotinate ribonucleotide → PPi + Deamido-NAD | cytosol | 2.7.7.1, 2.7.7.18 | - | -
rxn00190_c0: Deamido-NAD+:L-glutamine amido-ligase (AMP-forming) | H2O + ATP + L-Glutamine + Deamido-NAD → NAD + PPi + AMP + L-Glutamate + 2 H+ | cytosol | 6.3.5.1 | TPEN_RS07405 | -
rxn00138_c0: deamido-NAD+:ammonia ligase (AMP-forming) | ATP + NH3 + Deamido-NAD → NAD + PPi + AMP + 2 H+ | cytosol | 6.3.1.5, 6.3.5.1 | TPEN_RS07400 and TPEN_RS05380 | -
rxn00105_c0: ATP:nicotinamide-nucleotide adenylyltransferase | ATP + Nicotinamide ribonucleotide ⇌ NAD + PPi | cytosol | 2.7.7.1, 2.7.7.18 | TPEN_RS02975 and TPEN_RS04625 | -
rxn00077_c0: ATP:NAD+ 2'-phosphotransferase | ATP + NAD ⇌ NADP + ADP + H+ | cytosol | 2.7.1.23 | TPEN_RS02715 | -
rxn00338_c0: L-aspartate:oxygen oxidoreductase | O2 + L-Aspartate → H2O2 + H+ + Iminoaspartate | cytosol | 1.4.3.16 | - | -
rxn02988_c0: glycerone phosphate:iminosuccinate alkyltransferase (cyclizing) | Glycerone-phosphate + Iminoaspartate → 2 H2O + Phosphate + Quinolinate | cytosol | 2.5.1.72 | - | -